Organism: Halorubrum saccharovorum DSM 1137. Proteins placed by automatic annotation (unreviewed entries).

Member: tRNA-guanine(15) transglycosylase (EC 2.4.2.48). Genes: tgtA (C471_04335, M0E795)
  guanosine(15) in tRNA + 7-cyano-7-carbaguanine = 7-cyano-7-carbaguanosine(15) in tRNA + guanine [RHEA:43164]
Other members. Genes: C471_04320 (M0E376)

Pathway: archaeosine-tRNA biosynthesis (trna modification) in Halorubrum saccharovorum DSM 1137.
